Organism: Lacipirellula parvula. Proteins placed by automatic annotation (unreviewed entries).

Sub-pathway: XMP from IMP
Step 1 of 1: IMP dehydrogenase (EC 1.1.1.205). Genes: guaB (PLANPX_4954, A0A5K7XH23)
  IMP + NAD(+) + H2O = XMP + NADH + H(+) [RHEA:11708]

Pathway: XMP biosynthesis via de novo pathway (purine metabolism) in Lacipirellula parvula.
